A KEGG organism pathway
Organism: Nakamurella sp. PAMC28650 (Prokaryotes > Bacteria > Actinomycetota > Nakamurella)
Genes are placed on KEGG's reference pathway by orthology. The organism may not use every step.

[Reaction sequence 1 (genes listed for only part of it)]
1. Phosphoenolpyruvate + D-Erythrose 4-phosphate => 2-Dehydro-3-deoxy-D-arabino-heptonate 7-phosphate. Phosphoenolpyruvate + D-Erythrose 4-phosphate + H2O <=> 2-Dehydro-3-deoxy-D-arabino-heptonate 7-phosphate + Orthophosphate (R01826, EC 2.5.1.54). Catalysed by 3-deoxy-7-phosphoheptulonate synthase: H7F38_15285.
2. 2-Dehydro-3-deoxy-D-arabino-heptonate 7-phosphate => 3-Dehydroquinate. 2-Dehydro-3-deoxy-D-arabino-heptonate 7-phosphate <=> 3-Dehydroquinate + Orthophosphate (R03083, EC 4.2.3.4). Catalysed by 3-dehydroquinate synthase: H7F38_22625.
3. 3-Dehydroquinate <=> 3-Dehydroshikimate. 3-Dehydroquinate <=> 3-Dehydroshikimate + H2O (R03084, EC 4.2.1.10). Catalysed by 3-dehydroquinate dehydratase II: aroQ (H7F38_22620).
4. 3-Dehydroshikimate <=> Shikimate. Reaction R02413. No gene is listed for this step.
5. Shikimate => Shikimate 3-phosphate. ATP + Shikimate <=> ADP + Shikimate 3-phosphate (R02412, EC 2.7.1.71). Catalysed by shikimate kinase: H7F38_22630.
6. Shikimate 3-phosphate <=> 5-O-(1-Carboxyvinyl)-3-phosphoshikimate. Phosphoenolpyruvate + Shikimate 3-phosphate <=> Orthophosphate + 5-O-(1-Carboxyvinyl)-3-phosphoshikimate (R03460, EC 2.5.1.19). Catalysed by 3-phosphoshikimate 1-carboxyvinyltransferase: aroA (H7F38_22400).
7. 5-O-(1-Carboxyvinyl)-3-phosphoshikimate => Chorismate. 5-O-(1-Carboxyvinyl)-3-phosphoshikimate <=> Chorismate + Orthophosphate (R01714, EC 4.2.3.5). Catalysed by chorismate synthase: aroC (H7F38_22635).

[Reaction sequence 2]
1. Chorismate => Anthranilate. Chorismate + Ammonia <=> Anthranilate + Pyruvate + H2O (R00985, EC 4.1.3.27). Catalysed by anthranilate synthase component I: H7F38_15945. Alternatively: Chorismate + L-Glutamine <=> Anthranilate + Pyruvate + L-Glutamate (R00986, EC 4.1.3.27). Catalysed by anthranilate synthase component I: H7F38_15945.
2. Anthranilate <=> N-(5-Phospho-D-ribosyl)anthranilate. N-(5-Phospho-D-ribosyl)anthranilate + Diphosphate <=> Anthranilate + 5-Phospho-alpha-D-ribose 1-diphosphate (R01073, EC 2.4.2.18). Catalysed by anthranilate phosphoribosyltransferase: trpD (H7F38_15205).
3. N-(5-Phospho-D-ribosyl)anthranilate <=> 1-(2-Carboxyphenylamino)-1-deoxy-D-ribulose 5-phosphate (R03509, EC 5.3.1.24). Catalysed by phosphoribosyl isomerase A: priA (H7F38_15920).
4. 1-(2-Carboxyphenylamino)-1-deoxy-D-ribulose 5-phosphate <=> Indoleglycerol phosphate. 1-(2-Carboxyphenylamino)-1-deoxy-D-ribulose 5-phosphate <=> Indoleglycerol phosphate + CO2 + H2O (R03508, EC 4.1.1.48). Catalysed by indole-3-glycerol phosphate synthase: trpC (H7F38_15955).
5. Indoleglycerol phosphate <=> L-Tryptophan. L-Serine + Indoleglycerol phosphate <=> L-Tryptophan + D-Glyceraldehyde 3-phosphate + H2O (R02722, EC 4.2.1.20). Catalysed by tryptophan synthase alpha chain: H7F38_15965; tryptophan synthase beta chain: trpB (H7F38_15960).

[Reaction sequence 3]
1. Chorismate <=> Prephenate (R01715, EC 5.4.99.5). Catalysed by chorismate mutase: H7F38_10560.
2. Prephenate => Phenylpyruvate. Prephenate <=> Phenylpyruvate + H2O + CO2 (R01373, EC 4.2.1.51). Catalysed by prephenate dehydratase: pheA (H7F38_02340).
3. Phenylpyruvate <=> L-Phenylalanine. L-Phenylalanine + 2-Oxoglutarate <=> Phenylpyruvate + L-Glutamate (R00694, EC 2.6.1.1, 2.6.1.9). Catalysed by aspartate aminotransferase: H7F38_09985; histidinol-phosphate aminotransferase: hisC (H7F38_01915), H7F38_15415.

[Reaction sequence 4]
1. Chorismate <=> Prephenate. Reaction R01715 (H7F38_10560), as in step 1 of reaction sequence 3.
2. Prephenate <=> 3-(4-Hydroxyphenyl)pyruvate. Prephenate + NAD+ <=> 3-(4-Hydroxyphenyl)pyruvate + CO2 + NADH + H+ (R01728, EC 1.3.1.12). Catalysed by prephenate dehydrogenase: H7F38_06635.
3. 3-(4-Hydroxyphenyl)pyruvate <=> L-Tyrosine. L-Tyrosine + 2-Oxoglutarate <=> 3-(4-Hydroxyphenyl)pyruvate + L-Glutamate (R00734, EC 2.6.1.1, 2.6.1.9). Catalysed by aspartate aminotransferase: H7F38_09985; histidinol-phosphate aminotransferase: hisC, H7F38_15415.

[Further reactions]
- L-Arogenate => L-Phenylalanine. L-Arogenate <=> L-Phenylalanine + H2O + CO2 (R00691, EC 4.2.1.51). Catalysed by prephenate dehydratase: pheA.
- Indoleglycerol phosphate <=> Indole. Indoleglycerol phosphate <=> Indole + D-Glyceraldehyde 3-phosphate (R02340, EC 4.2.1.20). Catalysed by tryptophan synthase alpha chain: H7F38_15965; tryptophan synthase beta chain: trpB.
- Indole => L-Tryptophan. L-Serine + Indole <=> L-Tryptophan + H2O (R00674, EC 4.2.1.20). Catalysed by tryptophan synthase alpha chain: H7F38_15965; tryptophan synthase beta chain: trpB.

This pathway is Phenylalanine, tyrosine and tryptophan biosynthesis - Nakamurella sp. PAMC28650.
KEGG pathway naka00400
Class: Metabolism > Amino acid metabolism
